Pathway: Glycerophospholipid metabolism - Exiguobacterium marinum
KEGG pathway emm00564
Organism: Exiguobacterium marinum (Prokaryotes > Bacteria > Bacilli > Exiguobacterium)
Projected from a reference pathway through KEGG orthologs, so not all of it need apply to this organism.
Class: Metabolism > Lipid metabolism

[Phosphatidylethanolamine (PE) biosynthesis, PA => PS => PE (module M00093, complete in this genome)]
1. Phosphatidate => CDP-diacylglycerol. CTP + Phosphatidate <=> Diphosphate + CDP-diacylglycerol (R01799, EC 2.7.7.41). Catalysed by phosphatidate cytidylyltransferase: PTI97_05815.
2. CDP-diacylglycerol => Phosphatidylserine. CDP-diacylglycerol + L-Serine <=> CMP + Phosphatidylserine (R01800, EC 2.7.8.8). Catalysed by CDP-diacylglycerol---serine O-phosphatidyltransferase: pssA (PTI97_03600).
3. Phosphatidylserine => Phosphatidylethanolamine. Phosphatidylserine <=> Phosphatidylethanolamine + CO2 (R02055, EC 4.1.1.65). Catalysed by phosphatidylserine decarboxylase: PTI97_03680.

[Further reactions]
* 1,2-Diacyl-sn-glycerol => Phosphatidate. ATP + 1,2-Diacyl-sn-glycerol <=> ADP + Phosphatidate (R02240, EC 2.7.1.107). Catalysed by diacylglycerol kinase (ATP): PTI97_10555.
* sn-Glycero-3-phosphocholine => sn-Glycerol 3-phosphate + Choline. sn-Glycero-3-phosphocholine + H2O <=> Choline + sn-Glycerol 3-phosphate (R01030, EC 3.1.4.46). Catalysed by glycerophosphoryl diester phosphodiesterase: PTI97_07260, PTI97_11830.
* sn-Glycerol 3-phosphate <=> Glycerone phosphate. sn-Glycerol 3-phosphate + NAD+ <=> Glycerone phosphate + NADH + H+ (R00842, EC 1.1.1.94). Catalysed by glycerol-3-phosphate dehydrogenase (NAD(P)+): PTI97_06025.
* 1-Acyl-sn-glycerol 3-phosphate => Phosphatidate. Phosphatidate + CoA <=> 1-Acyl-sn-glycerol 3-phosphate + Acyl-CoA (R02241, EC 2.3.1.51). Catalysed by 1-acyl-sn-glycerol-3-phosphate acyltransferase: PTI97_02850, PTI97_06010.
* sn-Glycerol 1-phosphate => Heptaprenylglyceryl phosphate. sn-Glycerol 1-phosphate + all-trans-Heptaprenyl diphosphate <=> Heptaprenylglyceryl phosphate + Diphosphate (R12699, EC 2.5.1.-). Catalysed by heptaprenylglyceryl phosphate synthase: PTI97_02200.
* Heptaprenylglycerol => Diacetylheptaprenylglycerol. Heptaprenylglycerol + 2 Acetyl-CoA <=> Diacetylheptaprenylglycerol + 2 CoA (R12701, EC 2.3.1.-). Catalysed by heptaprenylglycerol acetyltransferase: PTI97_10000.
* sn-Glycerol 3-phosphate <=> Glycerone phosphate. sn-Glycerol 3-phosphate + NADP+ <=> Glycerone phosphate + NADPH + H+ (R00844, EC 1.1.1.94). Catalysed by glycerol-3-phosphate dehydrogenase (NAD(P)+): PTI97_06025.
* sn-Glycerol 3-phosphate <=> Glycerone phosphate. sn-Glycerol 3-phosphate + FAD <=> Glycerone phosphate + FADH2 (R00848, EC 1.1.5.3). Catalysed by glycerol-3-phosphate dehydrogenase: PTI97_12210.
* sn-Glycerol 3-phosphate => 1-Acyl-sn-glycerol 3-phosphate. Acyl phosphate + sn-Glycerol 3-phosphate <=> 1-Acyl-sn-glycerol 3-phosphate + Orthophosphate (R12241, EC 2.3.1.275). Catalysed by acyl phosphate:glycerol-3-phosphate acyltransferase: plsY (PTI97_07650), PTI97_12705.
* sn-Glycero-3-phosphoethanolamine => Ethanolamine + sn-Glycerol 3-phosphate. sn-Glycero-3-phosphoethanolamine + H2O <=> Ethanolamine + sn-Glycerol 3-phosphate (R01470, EC 3.1.4.46). Catalysed by glycerophosphoryl diester phosphodiesterase: PTI97_07260, PTI97_11830.
* CDP-diacylglycerol => Phosphatidylglycerophosphate. CDP-diacylglycerol + sn-Glycerol 3-phosphate <=> CMP + Phosphatidylglycerophosphate (R01801, EC 2.7.8.5). Catalysed by CDP-diacylglycerol---glycerol-3-phosphate 3-phosphatidyltransferase: pgsA (PTI97_07865).
* Phosphatidylglycerophosphate => Phosphatidylglycerol. Phosphatidylglycerophosphate + H2O <=> Phosphatidylglycerol + Orthophosphate (R02029, EC 3.1.3.27). Catalysed by phosphatidylglycerophosphatase: PTI97_03685.
* Phosphatidylglycerol => Cardiolipin. 2 Phosphatidylglycerol <=> Cardiolipin + Glycerol (R07390, EC 2.7.8.-). Catalysed by cardiolipin synthase A/B: cls (PTI97_04815), cls (PTI97_06705), cls (PTI97_07085), cls (PTI97_12355).

[Modules complete in this genome]
* Phosphatidylethanolamine (PE) biosynthesis, PA => PS => PE (M00093)
